Galactose metabolism in Ogataea polymorpha
Subsystem of BIOMASS (hanpo-GEM), a genome-scale metabolic model of Ogataea polymorpha. It holds 9 reactions and 8 genes.

1. alpha-glucosidase, EC 3.2.1.10, 3.2.1.20
   H2O + maltose → 2 D-glucose  (cytoplasm)
   Genes: Hanpo2_15360 or Hanpo2_15360 or Hanpo2_15360 or Hanpo2_15360 or Hanpo2_15360 or Hanpo2_15360
   Note: Included by getModelFromHomology

2. hexokinase (D-glucose:ATP), EC 2.7.1.1, 2.7.1.2
   ATP + D-glucose → ADP + D-glucose 6-phosphate + H+  (cytoplasm)
   Genes: Hanpo2_51058 or Hanpo2_99403 or Hanpo2_51058 or Hanpo2_99403 or Hanpo2_51058 or Hanpo2_99403
   Note: Included by getModelFromHomology

3. phosphoglucomutase, EC 5.4.2.2
   D-glucose 6-phosphate ⇌ D-glucose 1-phosphate  (cytoplasm)
   Genes: Hanpo2_102034 or Hanpo2_102034
   Note: Included by getModelFromHomology

4. UTP-glucose-1-phosphate uridylyltransferase, EC 2.7.7.9
   D-glucose 1-phosphate + H+ + UTP ⇌ diphosphate + UDP-D-glucose  (cytoplasm)
   Genes: Hanpo2_17354 or Hanpo2_17354
   Note: Included by getModelFromHomology

5. hexokinase (D-fructose:ATP), EC 2.7.1.1
   ATP + D-fructose → ADP + D-fructose 6-phosphate + H+  (cytoplasm)
   Genes: Hanpo2_51058 or Hanpo2_99403 or Hanpo2_51058 or Hanpo2_99403
   Note: Included by getModelFromHomology

6. phosphofructokinase, EC 2.7.1.11
   ATP + D-fructose 6-phosphate → ADP + D-fructose 1,6-bisphosphate + H+  (cytoplasm)
   Genes: Hanpo2_15722 or Hanpo2_16992 or Hanpo2_15722 or (Hanpo2_16992 and Hanpo2_15722) or Hanpo2_16992
   Note: Included by getModelFromHomology

7. hexokinase (D-mannose:ATP), EC 2.7.1.1
   ATP + D-mannose → ADP + D-mannose 6-phosphate + H+  (cytoplasm)
   Genes: Hanpo2_51058 or Hanpo2_99403 or Hanpo2_51058 or Hanpo2_99403
   Note: Included by getModelFromHomology

8. phosphofructokinase (s7p), EC 2.7.1.11
   ATP + sedoheptulose 7-phosphate → ADP + H+ + sedoheptulose 1,7-bisphosphate  (cytoplasm)
   Genes: Hanpo2_15722 or Hanpo2_16992 or Hanpo2_15722 or (Hanpo2_16992 and Hanpo2_15722) or Hanpo2_16992
   Note: Included by getModelFromHomology

9. phosphopentomutase, EC 5.4.2.2, 5.4.2.7
   alpha-D-ribose 1-phosphate(2-) ⇌ ribose-5-phosphate  (cytoplasm)
   Genes: Hanpo2_102034 or Hanpo2_102034 or Hanpo2_75847
   Note: Included by getModelFromHomology

Genes: Hanpo2_15360, Hanpo2_51058, Hanpo2_99403, Hanpo2_15722, Hanpo2_16992, Hanpo2_102034, Hanpo2_75847, Hanpo2_17354